Pathway: Pyrimidine metabolism - Peribacillus asahii
KEGG pathway pasa00240
Organism: Peribacillus asahii (Prokaryotes > Bacteria > Bacilli > Peribacillus)
Genes are placed on KEGG's reference pathway by orthology. The organism may not use every step.
Class: Metabolism > Nucleotide metabolism

Pyrimidine ribonucleotide biosynthesis, UMP => UDP/UTP,CDP/CTP (module M00052, complete in this genome)
(1) UMP <=> UDP. ATP + UMP <=> ADP + UDP (R00158, EC 2.7.4.22). Catalysed by uridylate kinase: pyrH (BAOM_1692).
(2) UDP <=> UTP. ATP + UDP <=> ADP + UTP (R00156, EC 2.7.4.6). Catalysed by nucleoside-diphosphate kinase: BAOM_3530.
(3) UTP => CTP. ATP + UTP + Ammonia <=> ADP + Orthophosphate + CTP (R00571, EC 6.3.4.2). Catalysed by CTP synthase: BAOM_4893. Alternatively: ATP + UTP + L-Glutamine + H2O <=> ADP + Orthophosphate + CTP + L-Glutamate (R00573, EC 6.3.4.2). Catalysed by CTP synthase: BAOM_4893.
(4) CTP <=> CDP. ATP + CDP <=> ADP + CTP (R00570, EC 2.7.4.6). Catalysed by nucleoside-diphosphate kinase: BAOM_3530.

Deoxyribonucleotide biosynthesis, ADP/GDP/CDP/UDP => dATP/dGTP/dCTP/dUTP (module M00053, complete in this genome)
(1) ADP => dADP. dADP + Thioredoxin disulfide + H2O <=> Thioredoxin + ADP (R02017, EC 1.17.4.1). Catalysed by ribonucleoside-diphosphate reductase alpha chain: BAOM_0882, BAOM_2948, BAOM_2951, BAOM_3748, BAOM_3749; ribonucleoside-diphosphate reductase beta chain: BAOM_0881, BAOM_2107, BAOM_2944, BAOM_2945.
(2) dADP => dATP. ATP + dADP <=> ADP + dATP (R01137, EC 2.7.4.6). Catalysed by nucleoside-diphosphate kinase: BAOM_3530.
(3) New starting compound: GDP => dGDP. dGDP + Thioredoxin disulfide + H2O <=> GDP + Thioredoxin (R02019, EC 1.17.4.1). Catalysed by ribonucleoside-diphosphate reductase alpha chain: BAOM_0882, BAOM_2948, BAOM_2951, BAOM_3748, BAOM_3749; ribonucleoside-diphosphate reductase beta chain: BAOM_0881, BAOM_2107, BAOM_2944, BAOM_2945.
(4) dGDP => dGTP. ATP + dGDP <=> ADP + dGTP (R01857, EC 2.7.4.6). Catalysed by nucleoside-diphosphate kinase: BAOM_3530.
(5) New starting compound: CDP => dCDP. dCDP + Thioredoxin disulfide + H2O <=> Thioredoxin + CDP (R02024, EC 1.17.4.1). Catalysed by ribonucleoside-diphosphate reductase alpha chain: BAOM_0882, BAOM_2948, BAOM_2951, BAOM_3748, BAOM_3749; ribonucleoside-diphosphate reductase beta chain: BAOM_0881, BAOM_2107, BAOM_2944, BAOM_2945.
(6) dCDP <=> dCTP. ATP + dCDP <=> ADP + dCTP (R02326, EC 2.7.4.6). Catalysed by nucleoside-diphosphate kinase: BAOM_3530.
(7) New starting compound: UDP => dUDP. dUDP + Thioredoxin disulfide + H2O <=> Thioredoxin + UDP (R02018, EC 1.17.4.1). Catalysed by ribonucleoside-diphosphate reductase alpha chain: BAOM_0882, BAOM_2948, BAOM_2951, BAOM_3748, BAOM_3749; ribonucleoside-diphosphate reductase beta chain: BAOM_0881, BAOM_2107, BAOM_2944, BAOM_2945.
(8) dUDP <=> dUTP. ATP + dUDP <=> ADP + dUTP (R02331, EC 2.7.4.6). Catalysed by nucleoside-diphosphate kinase: BAOM_3530.

De novo pyrimidine biosynthesis, glutamine (+ PRPP) => UMP (module M00051, partly present)
(1) L-Glutamine => Carbamoyl phosphate. 2 ATP + L-Glutamine + HCO3- + H2O <=> 2 ADP + Orthophosphate + L-Glutamate + Carbamoyl phosphate (R00575, EC 6.3.5.5). Catalysed by carbamoyl-phosphate synthase large subunit: carB (BAOM_1070), carB (BAOM_1588); carbamoyl-phosphate synthase small subunit: carA (BAOM_1069), carA (BAOM_1587).
(2) Carbamoyl phosphate => N-Carbamoyl-L-aspartate. Carbamoyl phosphate + L-Aspartate <=> Orthophosphate + N-Carbamoyl-L-aspartate (R01397, EC 2.1.3.2). Catalysed by aspartate carbamoyltransferase catalytic subunit: pyrB (BAOM_1585).
(3) N-Carbamoyl-L-aspartate <=> (S)-Dihydroorotate. (S)-Dihydroorotate + H2O <=> N-Carbamoyl-L-aspartate (R01993, EC 3.5.2.3). Catalysed by dihydroorotase: BAOM_1586.
(4) (S)-Dihydroorotate <=> Orotate. (S)-Dihydroorotate + NAD+ <=> Orotate + H+ + NADH (R01869, EC 1.3.1.14). Catalysed by dihydroorotate dehydrogenase electron transfer subunit: pyrDII (BAOM_1589); dihydroorotate dehydrogenase (NAD+) catalytic subunit: pyrDI (BAOM_1590).
(5) Orotate + 5-Phospho-alpha-D-ribose 1-diphosphate <=> Orotidine 5'-phosphate. Orotidine 5'-phosphate + Diphosphate <=> Orotate + 5-Phospho-alpha-D-ribose 1-diphosphate (R01870, EC 2.4.2.10). Catalysed by orotate phosphoribosyltransferase: BAOM_1592.
(6) Orotidine 5'-phosphate => UMP. Orotidine 5'-phosphate <=> UMP + CO2 (R00965, EC 4.1.1.23). Catalysed by orotidine-5'-phosphate decarboxylase: pyrF (BAOM_1591).

Pyrimidine deoxyribonucleotide biosynthesis, UDP => dTTP (module M00938, partly present)
(1) UDP => dUDP. Reaction R02018 (BAOM_0882, BAOM_2948, BAOM_2951, BAOM_3748, BAOM_3749, BAOM_0881, BAOM_2107, BAOM_2944, BAOM_2945), as in step 7 of module M00053.
(2) dUDP <=> dUTP. Reaction R02331 (BAOM_3530), as in step 8 of module M00053.
(3) dUTP => dUMP. Reaction R02100. No gene is listed for this step.
(4) dUMP => dTMP. dUMP + 5,10-Methylenetetrahydrofolate <=> Dihydrofolate + dTMP (R02101, EC 2.1.1.45). Catalysed by thymidylate synthase: thyA (BAOM_2936), thyA (BAOM_3369).
(5) dTMP => dTDP. ATP + dTMP <=> ADP + dTDP (R02094, EC 2.7.4.9). Catalysed by dTMP kinase: BAOM_0034.
(6) dTDP <=> dTTP. ATP + dTDP <=> ADP + dTTP (R02093, EC 2.7.4.6). Catalysed by nucleoside-diphosphate kinase: BAOM_3530.

Further reactions
* Uracil => UMP. UMP + Diphosphate <=> Uracil + 5-Phospho-alpha-D-ribose 1-diphosphate (R00966, EC 2.4.2.9). Catalysed by uracil phosphoribosyltransferase: upp (BAOM_4872); pyrimidine operon attenuation protein / uracil phosphoribosyltransferase: pyrR (BAOM_1583).
* UMP => Uridine. UMP + H2O <=> Uridine + Orthophosphate (R00963, EC 3.1.3.5). Catalysed by 5'-nucleotidase: BAOM_4499, BAOM_0695, BAOM_2121.
* Uridine <=> Uracil. Uridine + Orthophosphate <=> Uracil + alpha-D-Ribose 1-phosphate (R01876, EC 2.4.2.2). Catalysed by pyrimidine-nucleoside phosphorylase: BAOM_3596; purine/pyrimidine-nucleoside phosphorylase: BAOM_0258.
* dUMP => dUDP. ATP + dUMP <=> ADP + dUDP (R02098, EC 2.7.4.9). Catalysed by dTMP kinase: BAOM_0034.
* dUMP => Deoxyuridine. dUMP + H2O <=> Deoxyuridine + Orthophosphate (R02102, EC 3.1.3.5). Catalysed by 5'-nucleotidase: BAOM_4499, BAOM_0695, BAOM_2121.
* Deoxyuridine => dUMP. ATP + Deoxyuridine <=> ADP + dUMP (R02099, EC 2.7.1.21). Catalysed by thymidine kinase: tdk (BAOM_4883).
* Deoxyuridine <=> Uracil. Deoxyuridine + Orthophosphate <=> Uracil + 2-Deoxy-D-ribose 1-phosphate (R02484, EC 2.4.2.2). Catalysed by pyrimidine-nucleoside phosphorylase: BAOM_3596.
* dTMP => Thymidine. dTMP + H2O <=> Thymidine + Orthophosphate (R01569, EC 3.1.3.5). Catalysed by 5'-nucleotidase: BAOM_4499, BAOM_0695, BAOM_2121.
* Thymidine => dTMP. ATP + Thymidine <=> ADP + dTMP (R01567, EC 2.7.1.21). Catalysed by thymidine kinase: tdk.
* Thymidine <=> Thymine + 2-Deoxy-D-ribose 1-phosphate. Thymidine + Orthophosphate <=> Thymine + 2-Deoxy-D-ribose 1-phosphate (R01570, EC 2.4.2.2). Catalysed by pyrimidine-nucleoside phosphorylase: BAOM_3596; purine/pyrimidine-nucleoside phosphorylase: BAOM_0258.
* dTTP => dTMP. dTTP + H2O <=> dTMP + Diphosphate (R11323, EC 3.6.1.-). Catalysed by nucleoside triphosphate pyrophosphatase: maf (BAOM_3968).
* UTP => UMP. UTP + H2O <=> UMP + Diphosphate (R00662, EC 3.6.1.-). Catalysed by nucleoside triphosphate pyrophosphatase: maf.
* CTP => CMP. CTP + H2O <=> CMP + Diphosphate (R00515, EC 3.6.1.-). Catalysed by nucleoside triphosphate pyrophosphatase: maf.
* Cytosine <=> Cytidine. Cytidine + Orthophosphate <=> Cytosine + alpha-D-Ribose 1-phosphate (R02296, EC 2.4.2.2). Catalysed by pyrimidine-nucleoside phosphorylase: BAOM_3596; purine/pyrimidine-nucleoside phosphorylase: BAOM_0258.
* CMP => Cytidine. CMP + H2O <=> Cytidine + Orthophosphate (R00511, EC 3.1.3.5). Catalysed by 5'-nucleotidase: BAOM_4499, BAOM_0695, BAOM_2121.
* CMP <=> CDP. ATP + CMP <=> ADP + CDP (R00512, EC 2.7.4.25). Catalysed by CMP/dCMP kinase: cmk (BAOM_3549).
* dCMP => dUMP. dCMP + H2O <=> dUMP + Ammonia (R01663, EC 3.5.4.12). Catalysed by dCMP deaminase: comEB (BAOM_3854).
* dCMP => Deoxycytidine. dCMP + H2O <=> Deoxycytidine + Orthophosphate (R01664, EC 3.1.3.5). Catalysed by 5'-nucleotidase: BAOM_4499, BAOM_0695, BAOM_2121.
* dCMP <=> dCDP. ATP + dCMP <=> ADP + dCDP (R01665, EC 2.7.4.25). Catalysed by CMP/dCMP kinase: cmk.
* 2'-Deoxy-5-hydroxymethylcytidine-5'-diphosphate => 2'-Deoxy-5-hydroxymethylcytidine-5'-triphosphate. 2'-Deoxy-5-hydroxymethylcytidine-5'-diphosphate + ATP <=> 2'-Deoxy-5-hydroxymethylcytidine-5'-triphosphate + ADP (R00139, EC 2.7.4.6). Catalysed by nucleoside-diphosphate kinase: BAOM_3530.
* Deoxycytidine => Deoxyuridine. Deoxycytidine + H2O <=> Deoxyuridine + Ammonia (R02485, EC 3.5.4.5). Catalysed by cytidine deaminase: cdd (BAOM_3822).
* Cytidine => Uridine. Cytidine + H2O <=> Uridine + Ammonia (R01878, EC 3.5.4.5). Catalysed by cytidine deaminase: cdd.
* 2',3'-Cyclic UMP => 3'-UMP. 2',3'-Cyclic UMP + H2O <=> 3'-UMP (R03538, EC 3.1.4.16). Catalysed by 2',3'-cyclic-nucleotide 2'-phosphodiesterase / 3'-nucleotidase: cpdB (BAOM_3423); 2',3'-cyclic-nucleotide 2'-phosphodiesterase: BAOM_1740.
* 3'-UMP => Uridine. 3'-UMP + H2O <=> Uridine + Orthophosphate (R01877, EC 3.1.3.6). Catalysed by 2',3'-cyclic-nucleotide 2'-phosphodiesterase / 3'-nucleotidase: cpdB.
* 2',3'-Cyclic CMP => 3'-CMP. 2',3'-Cyclic CMP + H2O <=> 3'-CMP (R03929, EC 3.1.4.16). Catalysed by 2',3'-cyclic-nucleotide 2'-phosphodiesterase / 3'-nucleotidase: cpdB; 2',3'-cyclic-nucleotide 2'-phosphodiesterase: BAOM_1740.
* 3'-CMP => Cytidine. 3'-CMP + H2O <=> Cytidine + Orthophosphate (R02370, EC 3.1.3.6). Catalysed by 2',3'-cyclic-nucleotide 2'-phosphodiesterase / 3'-nucleotidase: cpdB.

Modules complete in this genome
* Pyrimidine ribonucleotide biosynthesis, UMP => UDP/UTP,CDP/CTP (M00052)
* Deoxyribonucleotide biosynthesis, ADP/GDP/CDP/UDP => dATP/dGTP/dCTP/dUTP (M00053)
